UMP biosynthesis via salvage pathway in Maribacter hydrothermalis

Class: Pyrimidine metabolism. Proteins placed by automatic annotation (unreviewed entries).

Sub-pathway: UMP from uridine
Step 1 of 1: uridine/cytidine kinase (EC 2.7.1.48). Genes: A9200_13550 (A0A1B7ZDB1)
  uridine + ATP = UMP + ADP + H(+) [RHEA:16825]
  cytidine + ATP = CMP + ADP + H(+) [RHEA:24674]
